Pathway: RNA polymerase - Halioxenophilus aromaticivorans
KEGG pathway haro03020
Organism: Halioxenophilus aromaticivorans (Prokaryotes > Bacteria > other Gammaproteobacteria > Halioxenophilus)
Derived from the reference map by orthology, which does not show that the pathway is active here.
Only part of this genome's gene assignments is listed here.
Class: Genetic Information Processing > Transcription

## Genes
* rpoA (R50071_41310): DNA-directed RNA polymerase subunit alpha [K03040; EC 2.7.7.6]
* rpoB (R50071_07930): DNA-directed RNA polymerase subunit beta [K03043; EC 2.7.7.6]
* rpoC (R50071_07940): DNA-directed RNA polymerase subunit beta' [K03046; EC 2.7.7.6]
* rpoZ (R50071_01350): DNA-directed RNA polymerase subunit omega [K03060; EC 2.7.7.6]
